One subsystem of Psychrobacter_glaciei_A18_bc62_testmultiplegenomes (TheMEMOLab/SalmonMicrobialGenomeAtlas_SMGA), a genome-scale metabolic model of Psychrobacter glaciei: 7 reactions and 8 genes.

reaction | equation | compartment | EC | gene rule | PMID
Hexosaminidase | N,N-diacetylchitobiose + H2O ⇌ 2 N-acetyl-D-glucosamine | cytosol | 3.2.1.52 | Psychrobacter_glaciei_A18_bc62__testmultiplegenomes.RAST.CDS.2315 | -
Glutamine-Fructose-6-Phosphate Transaminase | D-Fructose 6-phosphate + L-glutamine → D-Glucosamine 6-phosphate + L-glutamate | cytosol | 2.6.1.16 | Psychrobacter_glaciei_A18_bc62__testmultiplegenomes.RAST.CDS.2849 | -
UDP-N-Acetylglucosamine Diphosphorylase | N-Acetyl-D-glucosamine 1-phosphate + H+ + UTP → Diphosphate + UDP-N-acetyl-alpha-D-glucosamine(2-) | cytosol | 2.7.7.23 | Psychrobacter_glaciei_A18_bc62__testmultiplegenomes.RAST.CDS.2850 and Psychrobacter_glaciei_A18_bc62__testmultiplegenomes.RAST.CDS.2850 | -
UDP-N-acetyl-D-glucosamine 2-epimerase (Hydrolysis) | H2O + UDP-N-acetyl-alpha-D-glucosamine(2-) ⇌ N-acetyl-D-mannosamine + H+ + UDP | cytosol | 3.2.1.183, 5.1.3.14, 5.1.3.7 | Psychrobacter_glaciei_A18_bc62__testmultiplegenomes.RAST.CDS.2576 | -
N-acetylneuraminate synthase | N-acetyl-D-mannosamine + H2O + Phosphoenolpyruvate → N-acetylneuraminate + phosphate | cytosol | - | Psychrobacter_glaciei_A18_bc62__testmultiplegenomes.RAST.CDS.2574 | -
UDP-N-acetylglucosamine acyltransferase | (R)-3-Hydroxytetradecanoyl-[acyl-carrier protein] + UDP-N-acetyl-alpha-D-glucosamine(2-) ⇌ acyl carrier protein + UDP-3-O-(3-hydroxytetradecanoyl)-N-acetylglucosamine | cytosol | 2.3.1.129 | Psychrobacter_glaciei_A18_bc62__testmultiplegenomes.RAST.CDS.525 or Psychrobacter_glaciei_A18_bc62__testmultiplegenomes.RAST.CDS.2006 | -
UDP-N-acetylglucosamine 1-carboxyvinyltransferase (EC 2.5.1.7) | Phosphoenolpyruvate + UDP-N-acetyl-alpha-D-glucosamine(2-) ⇌ phosphate + UDP-N-acetyl-3-O-(1-carboxyvinyl)-D-glucosamine | cytosol | 2.5.1.7 | Psychrobacter_glaciei_A18_bc62__testmultiplegenomes.RAST.CDS.71 | -

Genes: Psychrobacter_glaciei_A18_bc62__testmultiplegenomes.RAST.CDS.2574, Psychrobacter_glaciei_A18_bc62__testmultiplegenomes.RAST.CDS.2315, Psychrobacter_glaciei_A18_bc62__testmultiplegenomes.RAST.CDS.2849, Psychrobacter_glaciei_A18_bc62__testmultiplegenomes.RAST.CDS.2576, Psychrobacter_glaciei_A18_bc62__testmultiplegenomes.RAST.CDS.525, Psychrobacter_glaciei_A18_bc62__testmultiplegenomes.RAST.CDS.2006, Psychrobacter_glaciei_A18_bc62__testmultiplegenomes.RAST.CDS.71, Psychrobacter_glaciei_A18_bc62__testmultiplegenomes.RAST.CDS.2850

Subsystem: Aminosugar metabolism